Lipoprotein biosynthesis (diacylglyceryl transfer) in Legionella waltersii

Class: Protein modification. Proteins placed by automatic annotation (unreviewed entries).

Member: phosphatidylglycerol--prolipoprotein diacylglyceryl transferase (EC 2.5.1.145). Genes: lgt (Lwal_2095, A0A0W1A4V6)
  L-cysteinyl-[prolipoprotein] + a 1,2-diacyl-sn-glycero-3-phospho-(1'-sn-glycerol) = an S-1,2-diacyl-sn-glyceryl-L-cysteinyl-[prolipoprotein] + sn-glycerol 1-phosphate + H(+) [RHEA:56712]
